Ubiquinone biosynthesis in Cryptosporidium muris RN66

Class: Cofactor biosynthesis. Proteins placed by automatic annotation (unreviewed entries).

Member: 2-methoxy-6-polyprenyl-1,4-benzoquinol methylase (EC 2.1.1.201). Genes: CMU_029670 (B6AI51)
  a 2-methoxy-6-(all-trans-polyprenyl)benzene-1,4-diol + S-adenosyl-L-methionine = a 5-methoxy-2-methyl-3-(all-trans-polyprenyl)benzene-1,4-diol + S-adenosyl-L-homocysteine + H(+) [RHEA:28286]
Member: 3-demethylubiquinol 3-O-methyltransferase (EC 2.1.1.64); polyprenyldihydroxybenzoate methyltransferase (EC 2.1.1.114). Genes: CMU_005250 (B6AHA7)
  a 3-demethylubiquinol + S-adenosyl-L-methionine = a ubiquinol + S-adenosyl-L-homocysteine + H(+) [RHEA:44380]
  a 3-demethylubiquinone + S-adenosyl-L-methionine = a ubiquinone + S-adenosyl-L-homocysteine [RHEA:81215]
  a 3,4-dihydroxy-5-(all-trans-polyprenyl)benzoate + S-adenosyl-L-methionine = a 4-hydroxy-3-methoxy-5-(all-trans-polyprenyl)benzoate + S-adenosyl-L-homocysteine + H(+) [RHEA:44452]
Member: 4-hydroxybenzoate polyprenyltransferase (EC 2.5.1.39). Genes: CMU_001010 (B6AG89)
  an all-trans-polyprenyl diphosphate + 4-hydroxybenzoate = a 4-hydroxy-3-(all-trans-polyprenyl)benzoate + diphosphate [RHEA:44504]
Member: 4-hydroxy-3-methoxy-5-polyprenylbenzoate decarboxylase (EC 4.1.1.130). Genes: CMU_035060 (B6AFX9)
  a 4-hydroxy-3-methoxy-5-(all-trans-polyprenyl)benzoate + H(+) = a 2-methoxy-6-(all-trans-polyprenyl)phenol + CO2 [RHEA:81179]
